Pathway: Butanoate metabolism - Streptococcus ruminicola
KEGG pathway srum00650
Organism: Streptococcus ruminicola (Prokaryotes > Bacteria > Bacilli > Streptococcus)
Projected from a reference pathway through KEGG orthologs, so not all of it need apply to this organism.
Class: Metabolism > Carbohydrate metabolism

## Reactions
* Acetoacetyl-CoA + Acetyl-CoA => (S)-3-Hydroxy-3-methylglutaryl-CoA. (S)-3-Hydroxy-3-methylglutaryl-CoA + CoA <=> Acetyl-CoA + H2O + Acetoacetyl-CoA (R01978, EC 2.3.3.10). Catalysed by hydroxymethylglutaryl-CoA synthase: GPZ88_09645.
* Succinate semialdehyde => Succinate. Succinate semialdehyde + NAD+ + H2O <=> Succinate + NADH + H+ (R00713, EC 1.2.1.16). Catalysed by succinate-semialdehyde dehydrogenase / glutarate-semialdehyde dehydrogenase: GPZ88_08060.
* Succinate semialdehyde => Succinate. Succinate semialdehyde + NADP+ + H2O <=> Succinate + NADPH + H+ (R00714, EC 1.2.1.16, 1.2.1.79). Catalysed by succinate-semialdehyde dehydrogenase / glutarate-semialdehyde dehydrogenase: GPZ88_08060.
* Pyruvate => Acetyl-CoA. Acetyl-CoA + Formate <=> CoA + Pyruvate (R00212, EC 2.3.1.54). Catalysed by formate C-acetyltransferase: pflB (GPZ88_03030).
* Pyruvate => (S)-2-Acetolactate. (S)-2-Acetolactate + CO2 <=> 2 Pyruvate (R00226, EC 2.2.1.6). Catalysed by acetolactate synthase I/II/III large subunit: GPZ88_06040, alsS (GPZ88_07875); acetolactate synthase I/III small subunit: ilvN (GPZ88_06045).
* (S)-2-Acetolactate => (R)-Acetoin. (S)-2-Acetolactate <=> (R)-Acetoin + CO2 (R02948, EC 4.1.1.5). Catalysed by acetolactate decarboxylase: budA (GPZ88_07880).
* (R)-Acetoin <=> (R,R)-Butane-2,3-diol. (R,R)-Butane-2,3-diol + NAD+ <=> (R)-Acetoin + NADH + H+ (R02946, EC 1.1.1.4). Catalysed by meso-butanediol dehydrogenase / (S,S)-butanediol dehydrogenase / diacetyl reductase: GPZ88_06610.
* Diacetyl => (R)-Acetoin. (R)-Acetoin + NAD+ <=> Diacetyl + NADH + H+ (R02855, EC 1.1.1.303). Catalysed by meso-butanediol dehydrogenase / (S,S)-butanediol dehydrogenase / diacetyl reductase: GPZ88_06610.
* Diacetyl => (S)-Acetoin. Diacetyl + NADH + H+ <=> (S)-Acetoin + NAD+ (R09078, EC 1.1.1.304). Catalysed by meso-butanediol dehydrogenase / (S,S)-butanediol dehydrogenase / diacetyl reductase: GPZ88_06610.
* (S)-Acetoin <=> (S,S)-Butane-2,3-diol. (S,S)-Butane-2,3-diol + NAD+ <=> (S)-Acetoin + NADH + H+ (R03707, EC 1.1.1.76). Catalysed by meso-butanediol dehydrogenase / (S,S)-butanediol dehydrogenase / diacetyl reductase: GPZ88_06610.
* Butanal => Butanoyl-CoA. Butanal + CoA + NAD+ <=> Butanoyl-CoA + NADH + H+ (R01172, EC 1.2.1.10). Catalysed by acetaldehyde dehydrogenase / alcohol dehydrogenase: adhE (GPZ88_05800).
* meso-2,3-Butanediol <=> (R)-Acetoin. meso-2,3-Butanediol + NAD+ <=> (R)-Acetoin + NADH + H+ (R10505, EC 1.1.1.-). Catalysed by meso-butanediol dehydrogenase / (S,S)-butanediol dehydrogenase / diacetyl reductase: GPZ88_06610.
